Organism: Callorhinchus milii. Proteins placed by automatic annotation (unreviewed entries).

Sub-pathway: D-fructose 6-phosphate from N-acetylneuraminate
Step 4 of 5: N-acetylglucosamine-6-phosphate deacetylase (EC 3.5.1.25). Genes: K4FUW1, amdhd2 (A0A4W3HI21)
  N-acetyl-D-glucosamine 6-phosphate + H2O = D-glucosamine 6-phosphate + acetate [RHEA:22936]

Not placed at a step:
Other members. Genes: amdhd2 (A0A4W3HKV4)

Pathway: N-acetylneuraminate degradation (amino-sugar metabolism) in Callorhinchus milii.
